Organism: Kutzneria kofuensis. Proteins placed by automatic annotation (unreviewed entries).

Member: beta-ketoacyl-[acyl-carrier-protein] synthase III (EC 2.3.1.180). Genes: fabH (BJ998_001738, A0A7W9NEP7), fabH (BJ998_006883, A0A7W9NJI6)
  malonyl-[ACP] + acetyl-CoA + H(+) = 3-oxobutanoyl-[ACP] + CO2 + CoA [RHEA:12080]
Member: 3-oxoacyl-[acyl-carrier-protein] reductase (EC 1.1.1.100). Genes: BJ998_006564 (A0A7W9KN51)
  a (3R)-hydroxyacyl-[ACP] + NADP(+) = a 3-oxoacyl-[ACP] + NADPH + H(+) [RHEA:17397]
Member: beta-ketoacyl-[acyl-carrier-protein] synthase I (EC 2.3.1.41); beta-ketoacyl-[acyl-carrier-protein] synthase II (EC 2.3.1.179). Genes: BJ998_001740 (A0A7W9NFI0)
  a fatty acyl-[ACP] + malonyl-[ACP] + H(+) = a 3-oxoacyl-[ACP] + holo-[ACP] + CO2 [RHEA:22836]
  (9Z)-hexadecenoyl-[ACP] + malonyl-[ACP] + H(+) = 3-oxo-(11Z)-octadecenoyl-[ACP] + holo-[ACP] + CO2 [RHEA:55040]
Other members. Genes: acpP (BJ998_001739, A0A7W9NFY9)

Pathway: fatty acid biosynthesis (lipid metabolism) in Kutzneria kofuensis.
